EMBL GEMs Kozakia baliensis DSM 14400: Methionine Metabolism
Organism: Kozakia baliensis DSM 14400
12 reactions and 12 genes.
The model file names no subsystems; reactions are grouped by the subsystem or pathway that their identifiers have in BiGG, VMH, KEGG or MetaCyc, so a group may be only a fragment of its pathway.

- L-Cystathionine + H2O => L-Homocysteine + Ammonium + Pyruvate in the cytosol. Cystathionine b-lyase (EC 4.4.1.8), encoded by WP_070402751.1.
- S-Adenosyl-L-homocysteine + H2O <=> Adenosine + L-Homocysteine in the cytosol. Adenosylhomocysteinase (EC 3.3.1.1), encoded by WP_029606155.1.
- S-Adenosyl-L-methionine + L-Homocysteine => S-Adenosyl-L-homocysteine + H+ + L-Methionine in the cytosol. Homocysteine S-methyltransferase (EC 2.1.1.10), encoded by WP_070401660.1.
- S-Adenosyl-L-methionine + Cytosine <=> S-Adenosyl-L-homocysteine + H+ + 5-Methylcytosine in the cytosol. Cytosine 5 methyltransferase (EC 2.1.1.37), encoded by WP_070404318.1.
- ATP + H2O + L-Methionine => S-Adenosyl-L-methionine + Phosphate + Diphosphate in the cytosol. Methionine adenosyltransferase (EC 2.5.1.6), encoded by WP_070403446.1.
- Hydrogen peroxide + L-Methionine => H2O + L-Methionine Sulfoxide in the cytosol. Methionine oxidation (spontaneous), spontaneous (no gene).
- L-Methionine Sulfoxide + Reduced thioredoxin => H2O + L-Methionine + Oxidized thioredoxin in the cytosol. L-methionine-S-oxide reductase (EC 1.8.4.14), encoded by WP_070402684.1 or (WP_029604712.1 and WP_070402684.1) or (WP_070402684.1 and WP_070403208.1).
- Hydrogen peroxide + L-Methionine => H2O + L-methionine-R-sulfoxide in the cytosol. Methionine oxidation 2 (spontaneous), spontaneous (no gene).
- L-methionine-R-sulfoxide + Reduced thioredoxin => H2O + L-Methionine + Oxidized thioredoxin in the cytosol. L-methionine-R-sulfoxide reductase (EC 1.8.4.14), encoded by WP_070402972.1 or (WP_029604712.1 and WP_070402972.1) or (WP_070402972.1 and WP_070403208.1).
- 5-Methyltetrahydrofolate + L-Homocysteine => H+ + L-Methionine + 5,6,7,8-Tetrahydrofolate in the cytosol. Methionine synthase (EC 2.1.1.13), encoded by WP_070401867.1.
- Acetyl-CoA + L-Homoserine <=> CoA + O Acetyl L homoserine in the cytosol. Homoserine O trans acetylase (EC 2.3.1.31), encoded by WP_029606088.1 and WP_083278355.1.
- Hydrogen sulfide + O Acetyl L homoserine => Acetate + H+ + L-Homocysteine in the cytosol. O acetylhomoserine  thiol  lyase (EC 2.5.1.49), no gene assigned.